Pathway: Benzoate degradation - Sphingobium indicum UT26S
KEGG pathway sjp00362
Organism: Sphingobium indicum UT26S (Prokaryotes > Bacteria > Alphaproteobacteria > Sphingobium)
Projected from a reference pathway through KEGG orthologs, so not all of it need apply to this organism.
Class: Metabolism > Xenobiotics biodegradation and metabolism

Catechol ortho-cleavage, catechol => 3-oxoadipate (module M00568, complete in this genome):
1. Catechol => cis,cis-Muconate. Catechol + Oxygen <=> cis,cis-Muconate (R00817, EC 1.13.11.1). Catalysed by catechol 1,2-dioxygenase: catA_pcaH (SJA_C1-25180).
2. cis,cis-Muconate <=> (S)-5-Oxo-2,5-dihydrofuran-2-acetate (R06989, EC 5.5.1.1). Catalysed by muconate cycloisomerase: catB (SJA_C1-25200).
3. (S)-5-Oxo-2,5-dihydrofuran-2-acetate <=> 2-Oxo-2,3-dihydrofuran-5-acetate (R06990, EC 5.3.3.4). Catalysed by muconolactone D-isomerase: catC (SJA_C1-25190).
4. 2-Oxo-2,3-dihydrofuran-5-acetate => 3-Oxoadipate. 2-Oxo-2,3-dihydrofuran-5-acetate + H2O <=> 3-Oxoadipate (R02991, EC 3.1.1.24). Catalysed by 3-oxoadipate enol-lactonase: catD (SJA_C1-25160), SJA_P1-01420.

Benzene degradation, benzene => catechol (module M00548, complete in this genome):
1. Benzene => Phenol. Benzene + Oxygen + NADH + H+ <=> Phenol + NAD+ + H2O (R10042, EC 1.14.13.244). Catalysed by phenol/toluene 2-monooxygenase (NADH) P3/A3: tomA3 (SJA_C1-12010); phenol/toluene 2-monooxygenase (NADH) P1/A1: tomA1 (SJA_C1-11990); phenol/toluene 2-monooxygenase (NADH) P2/A2: tomA2 (SJA_C1-12000); phenol/toluene 2-monooxygenase (NADH) P4/A4: tomA4 (SJA_C1-12020); phenol/toluene 2-monooxygenase (NADH) P5/A5: tomA5 (SJA_C1-12030); phenol/toluene 2-monooxygenase (NADH) P0/A0: tomA0 (SJA_C1-11980).
2. Phenol => Catechol. Phenol + Oxygen + NADH + H+ <=> Catechol + NAD+ + H2O (R10043, EC 1.14.13.244). Catalysed by phenol/toluene 2-monooxygenase (NADH) P3/A3: tomA3; phenol/toluene 2-monooxygenase (NADH) P1/A1: tomA1; phenol/toluene 2-monooxygenase (NADH) P2/A2: tomA2; phenol/toluene 2-monooxygenase (NADH) P4/A4: tomA4; phenol/toluene 2-monooxygenase (NADH) P5/A5: tomA5; phenol/toluene 2-monooxygenase (NADH) P0/A0: tomA0.

Further reactions:
  Cyclohexane-1-carboxylate => trans-4-Hydroxycyclohexanecarboxylate. Cyclohexane-1-carboxylate + 2 Reduced ferredoxin + Oxygen + 2 H+ <=> trans-4-Hydroxycyclohexanecarboxylate + 2 Oxidized ferredoxin + H2O (R13327, EC 1.14.15.40). Catalysed by 3-phenylpropionate/trans-cinnamate dioxygenase ferredoxin reductase component: andAa (SJA_C1-25250), SJA_C1-26560; ferredoxin, 2Fe-2S: SJA_C1-08030.
  Catechol => 2-Hydroxymuconate semialdehyde. Catechol + Oxygen <=> 2-Hydroxymuconate semialdehyde (R00816, EC 1.13.11.2). Catalysed by catechol 2,3-dioxygenase: xylE (SJA_C1-11960).
  2-Hydroxy-2,4-pentadienoate => 4-Hydroxy-2-oxopentanoate. 2-Hydroxy-2,4-pentadienoate + H2O <=> 4-Hydroxy-2-oxopentanoate (R02601, EC 4.2.1.80). Catalysed by 2-keto-4-pentenoate hydratase: mhpD (SJA_C1-11870).
  4-Hydroxy-2-oxopentanoate => Acetaldehyde + Pyruvate. Acetaldehyde + Pyruvate <=> 4-Hydroxy-2-oxopentanoate (R00750, EC 4.1.3.39). Catalysed by 4-hydroxy 2-oxovalerate aldolase: mhpE_xylK (SJA_C1-11910).
  Acetaldehyde <=> Acetyl-CoA. Acetaldehyde + CoA + NAD+ <=> Acetyl-CoA + NADH + H+ (R00228, EC 1.2.1.10). Catalysed by acetaldehyde dehydrogenase: mhpF (SJA_C1-11900).
  2-Hydroxymuconate semialdehyde => 2-Hydroxymuconate. 2-Hydroxymuconate semialdehyde + NAD+ + H2O <=> 2-Hydroxymuconate + NADH + H+ (R02762, EC 1.2.1.85). Catalysed by aminomuconate-semialdehyde/2-hydroxymuconate-6-semialdehyde dehydrogenase: hpaE_xylG (SJA_C1-11860).
  2-Hydroxymuconate <=> gamma-Oxalocrotonate (R03966, EC 5.3.2.6). Catalysed by 4-oxalocrotonate tautomerase: xylH (SJA_C1-11890), SJA_C1-16180.
  gamma-Oxalocrotonate => 2-Hydroxy-2,4-pentadienoate. gamma-Oxalocrotonate <=> 2-Hydroxy-2,4-pentadienoate + CO2 (R02602, EC 4.1.1.77). Catalysed by 2-oxo-3-hexenedioate decarboxylase: hpaH_xylI (SJA_C1-11880).
  Benzene-1,2,4-triol => 3-Hydroxy-cis,cis-muconate. Benzene-1,2,4-triol + Oxygen <=> 3-Hydroxy-cis,cis-muconate (R04061, EC 1.13.11.37). Catalysed by hydroxyquinol 1,2-dioxygenase: SJA_C1-09540.
  2-Maleylacetate => 3-Oxoadipate. 3-Oxoadipate + NAD+ <=> 2-Maleylacetate + NADH + H+ (R02988, EC 1.3.1.32). Catalysed by maleylacetate reductase: linF (SJA_C2-04820).
  3-Oxoadipyl-CoA => Succinyl-CoA + Acetyl-CoA. Succinyl-CoA + Acetyl-CoA <=> CoA + 3-Oxoadipyl-CoA (R00829, EC 2.3.1.16). Catalysed by acetyl-CoA acyltransferase: atoB (SJA_C1-01400), fadA (SJA_C1-03950), fadA (SJA_C2-03860).
  2-Maleylacetate => 3-Oxoadipate. 3-Oxoadipate + NADP+ <=> 2-Maleylacetate + NADPH + H+ (R02989, EC 1.3.1.32). Catalysed by maleylacetate reductase: linF.
  2-Carboxy-2,5-dihydro-5-oxofuran-2-acetate <=> 2-Oxo-2,3-dihydrofuran-5-acetate. 2-Carboxy-2,5-dihydro-5-oxofuran-2-acetate <=> 2-Oxo-2,3-dihydrofuran-5-acetate + CO2 (R03470, EC 4.1.1.44). Catalysed by 4-carboxymuconolactone decarboxylase: SJA_C1-02280, SJA_C1-03870.
  Parapyruvate => Pyruvate. Parapyruvate <=> 2 Pyruvate (R00008, EC 4.1.3.17). Catalysed by 4-hydroxy-4-methyl-2-oxoglutarate aldolase: SJA_C1-02160, SJA_C1-02330.
  3-Hydroxypimeloyl-CoA => 3-Oxopimeloyl-CoA. 3-Hydroxypimeloyl-CoA + NAD+ <=> 3-Oxopimeloyl-CoA + NADH + H+ (R05305, EC 1.1.1.35). Catalysed by 3-hydroxyacyl-CoA dehydrogenase / enoyl-CoA hydratase / 3-hydroxybutyryl-CoA epimerase: fadB (SJA_C1-20800), fadB (SJA_C2-03960); 3-hydroxyacyl-CoA dehydrogenase: ehhadh3 (SJA_C1-01440), SJA_C1-02110, fadB (SJA_C1-03820), SJA_C2-01730, fadB (SJA_C2-03840).
  3-Oxopimeloyl-CoA => Glutaryl-CoA. 3-Oxopimeloyl-CoA + CoA <=> Glutaryl-CoA + Acetyl-CoA (R05586, EC 2.3.1.16). Catalysed by acetyl-CoA acyltransferase: atoB, fadA.
  Crotonoyl-CoA => (S)-3-Hydroxybutanoyl-CoA. (S)-3-Hydroxybutanoyl-CoA <=> Crotonoyl-CoA + H2O (R03026, EC 4.2.1.17). Catalysed by enoyl-CoA hydratase: paaG (SJA_C1-20730); 3-hydroxyacyl-CoA dehydrogenase / enoyl-CoA hydratase / 3-hydroxybutyryl-CoA epimerase: fadB.
  (S)-3-Hydroxybutanoyl-CoA => Acetoacetyl-CoA. (S)-3-Hydroxybutanoyl-CoA + NADP+ <=> Acetoacetyl-CoA + NADPH + H+ (R01976, EC 1.1.1.157). Catalysed by 3-hydroxybutyryl-CoA dehydrogenase: paaH (SJA_C1-34150).
  Acetoacetyl-CoA => Acetyl-CoA. 2 Acetyl-CoA <=> CoA + Acetoacetyl-CoA (R00238, EC 2.3.1.16, 2.3.1.9). Catalysed by acetyl-CoA C-acetyltransferase: atoB, SJA_C1-02090, fadA, fadA (SJA_C1-13700), SJA_C1-13810, atoB (SJA_C1-14090), atoB (SJA_C1-16980), fadA (SJA_C1-20790), atoB (SJA_C2-03370), fadA (SJA_C2-03970), linJ (SJA_C2-05190), atoB (SJA_C2-05830).
  4-Methoxybenzoate => 4-Hydroxybenzoate. 4-Methoxybenzoate + Reduced acceptor + Oxygen <=> 4-Hydroxybenzoate + Formaldehyde + Acceptor + H2O (R01306, EC 1.14.99.15). Catalysed by 4-methoxybenzoate monooxygenase (O-demethylating): SJA_C2-04160.
  (1E)-4-Oxobut-1-ene-1,2,4-tricarboxylate => 4-Carboxy-4-hydroxy-2-oxoadipate. 4-Carboxy-4-hydroxy-2-oxoadipate <=> (1E)-4-Oxobut-1-ene-1,2,4-tricarboxylate + H2O (R04478, EC 4.2.1.83). Catalysed by 4-oxalmesaconate hydratase: SJA_C1-02210.
  4-Carboxy-4-hydroxy-2-oxoadipate <=> Oxaloacetate + Pyruvate (R00350, EC 4.1.3.17). Catalysed by 4-hydroxy-4-methyl-2-oxoglutarate aldolase: SJA_C1-02160, SJA_C1-02330.
  3-Sulfocatechol => 2-Hydroxymuconate. 3-Sulfocatechol + Oxygen + H2O <=> 2-Hydroxymuconate + Sulfite (R07795, EC 1.13.11.2). Catalysed by catechol 2,3-dioxygenase: xylE.

Modules complete in this genome:
  Benzene degradation, benzene => catechol (M00548)
  Catechol ortho-cleavage, catechol => 3-oxoadipate (M00568)
  Catechol meta-cleavage, catechol => acetyl-CoA / 4-methylcatechol => propanoyl-CoA (M00569)
